One subsystem of EMBL GEMs Mycobacterium aurum, a genome-scale metabolic model of Mycobacterium aurum: 4 reactions and 5 genes.
The model file names no subsystems; reactions are grouped by the subsystem or pathway that their identifiers have in BiGG, VMH, KEGG or MetaCyc, so a group may be only a fragment of its pathway.

- 2-Oxoglutarate + CoA + H+ + Oxidized ferredoxin → CO2 + Succinyl-CoA + Reduced ferredoxin in the cytosol. 2-oxoglutarate synthase (rev) (EC 1.2.7.3), no gene assigned.
- ATP + Bicarbonate + Pyruvate → ADP + H+ + Oxaloacetate + Phosphate in the cytosol. Pyruvate carboxylase (EC 6.4.1.1), encoded by WP_073857898.1 or WP_087022403.1 or WP_087031921.1.
- NAD+ + Dihydrolipoamide → H+ + NADH + Lipoamide in the cytosol. Pyruvate dehydrogenase (dihydrolipoamide dehydrogenase) reversible (EC 1.8.1.4), encoded by WP_087030231.1 or WP_087030679.1.
- 2-Oxoglutarate + H+ + Lipoamide ⇌ CO2 + S Succinyldihydrolipoamide in the cytosol. Oxoglutarate dehydrogenase (lipoamide) (EC 1.2.4.2), no gene assigned.

Genes: WP_073857898.1, WP_087022403.1, WP_087031921.1, WP_087030231.1, WP_087030679.1

Subsystem: TCA cycle